Pathway: Mismatch repair - Rickettsia monacensis
KEGG pathway rmc03430
Organism: Rickettsia monacensis (Prokaryotes > Bacteria > Alphaproteobacteria > Rickettsia)
The steps and any description are KEGG's general ones. This genome's genes are matched to them by orthology.
Class: Genetic Information Processing > Replication and repair

## Genes
  mutS (RMONA_04645): DNA mismatch repair protein MutS [K03555]
  mutL (RMONA_02680): DNA mismatch repair protein MutL [K03572]
  pcrA (RMONA_05330): ATP-dependent DNA helicase PcrA [K03657; EC 5.6.2.4]
  xseA (RMONA_08460): Exodeoxyribonuclease 7 large subunit [K03601; EC 3.1.11.6]
  xseB (RMONA_07440): Exodeoxyribonuclease 7 small subunit [K03602; EC 3.1.11.6]
  recJ (RMONA_06560): Single-stranded-DNA-specific exonuclease RecJ [K07462; EC 3.1.-.-]
  ssb (RMONA_01185): Single-stranded DNA-binding protein [K03111]
  dnaE1 (RMONA_00915): DNA polymerase III subunit alpha [K02337; EC 2.7.7.7]
  dnaN (RMONA_05110): DNA polymerase III subunit beta [K02338; EC 2.7.7.7]
  dnaX (RMONA_01980): DNA polymerase III subunit tau [K02343; EC 2.7.7.7]
  RMONA_00650: DNA polymerase III subunit delta [K02340; EC 2.7.7.7]
  RMONA_03385: DNA polymerase III subunit delta' [K02341; EC 2.7.7.7]
  dnaQ (RMONA_03270): DNA polymerase III subunit epsilon [K02342; EC 2.7.7.7]
  RMONA_02765: DNA polymerase III subunit chi [K02339; EC 2.7.7.7]
  ligA (RMONA_03735): DNA ligase [K01972; EC 6.5.1.2]
